A KEGG organism pathway
Organism: Toxoplasma gondii (Eukaryotes > Protists > Alveolates > Apicomplexans)
The steps and any description are KEGG's general ones. This genome's genes are matched to them by orthology.

## Reactions
(3S)-3-Hydroxyadipyl-CoA => 3-Oxoadipyl-CoA. (3S)-3-Hydroxyadipyl-CoA + NAD+ <=> 3-Oxoadipyl-CoA + NADH + H+ (R06941, EC 1.1.1.157). Catalysed by 3-hydroxybutyryl-CoA dehydrogenase: TGME49_232090 (7894369).
Phenylpyruvate <=> L-Phenylalanine. L-Phenylalanine + 2-Oxoglutarate <=> Phenylpyruvate + L-Glutamate (R00694, EC 2.6.1.1). Catalysed by aspartate aminotransferase, cytoplasmic: TGME49_248600 (7895974).
Phenylpyruvate <=> 2-Hydroxy-3-phenylpropenoate (R01378, EC 5.3.2.1). Catalysed by phenylpyruvate tautomerase: TGME49_290040 (7897793).
L-Phenylalanine => L-Tyrosine. Tetrahydrobiopterin + L-Phenylalanine + Oxygen <=> Dihydrobiopterin + L-Tyrosine + H2O (R01795, EC 1.14.16.1). Catalysed by phenylalanine-4-hydroxylase: AAH2 (7893605).

## Compounds on the reference map, across all species
Pyruvate; Acetyl-CoA; Succinate; L-Phenylalanine; L-Tyrosine; Acetaldehyde; Succinyl-CoA; Fumarate; Phenylpyruvate; trans-Cinnamate; Benzoyl-CoA; Phenylacetyl-CoA; 2-Hydroxy-2,4-pentadienoate; Phenylacetaldehyde; 4-Hydroxyphenylacetate; 3-(2-Hydroxyphenyl)propanoate; trans-2-Hydroxycinnamate; alpha-Oxo-benzeneacetic acid; 3-Oxoadipyl-CoA; D-Phenylalanine; 2-Phenylacetamide; 2-Hydroxy-3-phenylpropenoate; N-Acetyl-L-phenylalanine; 4-Hydroxy-2-oxopentanoate; 3-(2,3-Dihydroxyphenyl)propanoate; Phenylacetylglutamine; 2-Hydroxy-6-oxonona-2,4-diene-1,9-dioate; Phenethylamine; 3-Hydroxyphenylacetate; Phenylacetylglycine; Phenyllactate; Phenylpropanoate; 2-Hydroxyphenylacetate; Phenylethyl alcohol; 2,6-Dihydroxyphenylacetate; Phenylacetic acid; 3-(3-Hydroxyphenyl)propanoic acid; cis-3-(Carboxy-ethyl)-3,5-cyclo-hexadiene-1,2-diol; trans-3-Hydroxycinnamate; cis-3-(3-Carboxyethenyl)-3,5-cyclohexadiene-1,2-diol; trans-2,3-Dihydroxycinnamate; 2-Hydroxy-6-ketononatrienedioate; 5-Carboxy-2-pentenoyl-CoA; (3S)-3-Hydroxyadipyl-CoA; Phenylglyoxylyl-CoA; 3-Oxo-5,6-dehydrosuberyl-CoA; 3-Oxo-5,6-dehydrosuberyl-CoA semialdehyde; 2-Oxepin-2(3H)-ylideneacetyl-CoA; 2-(1,2-Epoxy-1,2-dihydrophenyl)acetyl-CoA; Polyporic acid; Ascocorynin

This pathway is Phenylalanine metabolism - Toxoplasma gondii.
KEGG pathway tgo00360
Class: Metabolism > Amino acid metabolism

## Related pathways
Glycolysis / Gluconeogenesis; Citrate cycle (TCA cycle); Tyrosine metabolism; Phenylalanine, tyrosine and tryptophan biosynthesis
